UDP-α-D-galacturonate biosynthesis II (from D-galacturonate)

Organism: Amaranthus hypochondriacus
Source: AhypochondriacusCyc enzyme list, placed on PMN pathways by enzyme name (computationally predicted pathway/genome database)

Reaction steps:
1. aldehydo-D-galacturonate <=> D-galactopyranuronate (RXN-14753; spontaneous)
2. D-galactopyranuronate + ATP => H+ + α-D-galacturonate 1-phosphate + ADP (EC 2.7.1.44; GALACTURONOKINASE-RXN)
   enzyme: D-galacturonokinase, encoded by AH017101
3. H+ + α-D-galacturonate 1-phosphate + UTP => UDP-α-D-galacturonate + diphosphate (RXN-3)
   no enzyme is linked to this step in the database

Genes (1): AH017101

Identifier: PWY-4
Synonyms: UDP-D-galacturonate biosynthesis (salvage pathway)
Pathway class: UDP-sugar Biosynthesis
Linked pathways: UDP-α-D-galacturonate -> homogalacturonan biosynthesis
Evidence in the reference record: experimental
References: PMID 14479162, 13752745, 14479161

Summary (from the reference record of this pathway):
General Information: Galacturonate (GalA) is a major sugar residue of plant pectic polysaccharides and a minor component of some plant arabinogalactan proteins (Darvill et al., 1980; Yates et al., 1996). GalA is also found in various cell-surface polysaccharides of different Gram negative bacteria (for review see [PMID 15563616]). The existence of GalA is not restricted to Gram-negative bacteria being present in the capsular polysaccharide of the Gram-positive human pathogen type-I Streptococcus pneumoniae, as well as in certain polysaccharides of the Cyanobacterium spp.. The synthesis of GalA-containing polymers requires UDP-α-D-galacturonate (UDP-GalA). The formation of UDP-D-GalA occurs via two routes: a) a salvage pathway leading to the formation of UDP-D-GalA from free galacturonate (this pathway), and b) a de novo synthesis route involving the epimerisation of UDP-D-glucuronate by a UDP-D-glucuronate 4-epimerase (UDP-α-D-galacturonate biosynthesis I (from UDP-D-glucuronate)). In plants, the primary role of the sugar salvage pathways is presumed to be in the recycling of sugars derived from the turnover of macromolecules such as polysaccharides, galactolipids and proteoglycans, which have sugar components. Key Notes on the Enzymes: The galacturonokinase and UDP-D-galacturonate pyrophosphorylase activities characterizing this pathway have been found in plants from extracts of Phaseolus aureus; unfortunately, further enzymatic characterization is not available at this time.
